Organism: Deinococcus psychrotolerans. Proteins placed by automatic annotation (unreviewed entries).

Other members. Genes: efp (EHF33_01635, A0A3G8YBN8)

Pathway: polypeptide chain elongation (protein biosynthesis) in Deinococcus psychrotolerans.
